UDP-alpha-D-glucuronate biosynthesis in Tricholomella constricta

Class: Nucleotide-sugar biosynthesis. Proteins placed by automatic annotation (unreviewed entries).

Sub-pathway: UDP-alpha-D-glucuronate from UDP-alpha-D-glucose
Step 1 of 1: UDP-glucose 6-dehydrogenase (EC 1.1.1.22). Genes: D9615_003372 (A0A8H5M870)
  UDP-alpha-D-glucose + 2 NAD(+) + H2O = UDP-alpha-D-glucuronate + 2 NADH + 3 H(+) [RHEA:23596]
